Organism: Methanobacterium formicicum. Proteins placed by automatic annotation (unreviewed entries).

Sub-pathway: IMP from hypoxanthine
Step 1 of 1: hypoxanthine phosphoribosyltransferase (EC 2.4.2.8). Genes: hpt (MB9_2309, A0A089ZE50)
  IMP + diphosphate = hypoxanthine + 5-phospho-alpha-D-ribose 1-diphosphate [RHEA:17973]
  GMP + diphosphate = guanine + 5-phospho-alpha-D-ribose 1-diphosphate [RHEA:25424]

Pathway: IMP biosynthesis via salvage pathway (purine metabolism) in Methanobacterium formicicum.
